Galactose metabolism in Pseudoalteromonas espejiana

Class: Carbohydrate metabolism. Proteins placed by automatic annotation (unreviewed entries).

Member: UDP-glucose--hexose-1-phosphate uridylyltransferase (EC 2.7.7.12). Genes: PES01_23310 (A0A510XWR0)
  alpha-D-galactose 1-phosphate + UDP-alpha-D-glucose = alpha-D-glucose 1-phosphate + UDP-alpha-D-galactose [RHEA:13989]
Member: UDP-glucose 4-epimerase (EC 5.1.3.2). Genes: PES01_23320 (A0A510XY69), galE-1 (PES01_27720, A0A510XZK9)
  UDP-alpha-D-glucose = UDP-alpha-D-galactose [RHEA:22168]
